Fatty acid metabolism in Schizosaccharomyces pombe (part 2 of 2)
Subsystem of ecModel_batch_improved (Yeast-Species-GEMs, ec_Schizosaccharomyces_pombe_GEM), a genome-scale metabolic model of Schizosaccharomyces pombe. It holds 147 reactions and 16 genes.

66. fatty-acid--CoA ligase (hexadecanoate), ER membrane (No1) (r_2196No1)
   0.00023148 prot_O60135 [cytoplasm] + pmet_r_2196 [endoplasmic reticulum membrane] → palmitoyl-CoA [endoplasmic reticulum membrane] + AMP [endoplasmic reticulum membrane] + diphosphate [endoplasmic reticulum membrane]
   Genes: LCF1_SCHPO

67. fatty-acid--CoA ligase (hexadecanoate), ER membrane (No2) (r_2196No2)
   0.00023148 prot_Q9P7D7 [cytoplasm] + pmet_r_2196 [endoplasmic reticulum membrane] → palmitoyl-CoA [endoplasmic reticulum membrane] + AMP [endoplasmic reticulum membrane] + diphosphate [endoplasmic reticulum membrane]
   Genes: LCF2_SCHPO

68. fatty-acid--CoA ligase (hexadecanoate), ER membrane (reversible) (No2) (r_2196_REVNo2)
   0.00023148 prot_Q9P7D7 [cytoplasm] + pmet_r_2196_REV [endoplasmic reticulum membrane] → CoA [endoplasmic reticulum membrane] + ATP [endoplasmic reticulum membrane] + palmitate [endoplasmic reticulum membrane]
   Genes: LCF2_SCHPO

69. B-hydroxyacyl-CoA dehydratase (trans-hexadec-2-enoyl-CoA) (reversible) (No1) (r_2169_REVNo1)
   H2O [endoplasmic reticulum membrane] + trans-hexadec-2-enoyl-CoA [endoplasmic reticulum membrane] + 0.00019425 prot_O14346 [cytoplasm] → (S)-3-hydroxypalmitoyl-CoA [endoplasmic reticulum membrane]
   Genes: HACD_SCHPO

70. B-ketoacyl-CoA reductase ((S)-3-hydroxyhexacosanoyl-CoA) (No1) (r_2167No1)
   H+ [endoplasmic reticulum membrane] + 3-oxohexacosanoyl-CoA [endoplasmic reticulum membrane] + NADPH [endoplasmic reticulum membrane] + 7.716e-08 prot_Q10245 [cytoplasm] → NADP(+) [endoplasmic reticulum membrane] + (S)-3-hydroxyhexacosanoyl-CoA [endoplasmic reticulum membrane]
   Genes: MKAR_SCHPO

71. B-hydroxyacyl-CoA dehydratase (trans-hexacos-2-enoyl-CoA) (No1) (r_2174No1)
   (S)-3-hydroxyhexacosanoyl-CoA [endoplasmic reticulum membrane] + 0.00019425 prot_O14346 [cytoplasm] → H2O [endoplasmic reticulum membrane] + trans-hexacos-2-enoyl-CoA [endoplasmic reticulum membrane]
   Genes: HACD_SCHPO

72. trans-2-enoyl-CoA reductase (n-C26:0CoA) (No1) (r_2181No1)
   H+ [endoplasmic reticulum membrane] + NADPH [endoplasmic reticulum membrane] + trans-hexacos-2-enoyl-CoA [endoplasmic reticulum membrane] + 0.0064599 prot_O94511 [cytoplasm] → NADP(+) [endoplasmic reticulum membrane] + hexacosanoyl-CoA [endoplasmic reticulum membrane]
   Genes: YN67_SCHPO

73. B-hydroxyacyl-CoA dehydratase (trans-hexacos-2-enoyl-CoA) (reversible) (No1) (r_2174_REVNo1)
   H2O [endoplasmic reticulum membrane] + trans-hexacos-2-enoyl-CoA [endoplasmic reticulum membrane] + 0.00019425 prot_O14346 [cytoplasm] → (S)-3-hydroxyhexacosanoyl-CoA [endoplasmic reticulum membrane]
   Genes: HACD_SCHPO

74. acetyl-CoA C-acetyltransferase (No1) (r_0103No1)
   2 acetyl-CoA + 3.0864e-07 prot_Q9UQW6 → acetoacetyl-CoA + CoA  (cytoplasm)
   Genes: THIL_SCHPO

75. acetyl-CoA C-acetyltransferase (reversible) (No1) (r_0103_REVNo1)
   acetoacetyl-CoA + CoA + 2.7778e-07 prot_Q9UQW6 → 2 acetyl-CoA  (cytoplasm)
   Genes: THIL_SCHPO

76. acetyl-CoA carboxylase, reaction (No1) (r_0109No1)
   acetyl-CoA + ATP + bicarbonate + 4.5687e-05 prot_P78820 + 4.5687e-05 prot_O14353 → ADP + H+ + malonyl-CoA + phosphate  (cytoplasm)
   Genes: BPL1_SCHPO and ACAC_SCHPO

77. fatty-acyl-CoA synthase (n-C16:0CoA) (No1) (r_2140No1)
   acetyl-CoA + 21 H+ + 7 malonyl-CoA + 14 NADPH + 2.3148e-06 prot_Q10289 + 2.3148e-06 prot_Q9UUG0 → 7 CO2 + 7 CoA + 7 H2O + 14 NADP(+) + palmitoyl-CoA  (cytoplasm)
   Genes: FAS1_SCHPO and FAS2_SCHPO

78. fatty-acyl-CoA synthase (n-C18:0CoA) (No1) (r_2141No1)
   acetyl-CoA + 24 H+ + 8 malonyl-CoA + 16 NADPH + 2.3148e-06 prot_Q10289 + 2.3148e-06 prot_Q9UUG0 → 8 CO2 + 8 CoA + 8 H2O + 16 NADP(+) + stearoyl-CoA  (cytoplasm)
   Genes: FAS1_SCHPO and FAS2_SCHPO

79. acetyl-CoA C-acetyltransferase (No1) (r_0104No1)
   2 acetyl-CoA [mitochondrion] + 3.0864e-07 prot_Q9UQW6 [cytoplasm] → acetoacetyl-CoA [mitochondrion] + CoA [mitochondrion]
   Genes: THIL_SCHPO

80. acetyl-CoA C-acetyltransferase (reversible) (No1) (r_0104_REVNo1)
   acetoacetyl-CoA [mitochondrion] + CoA [mitochondrion] + 2.7778e-07 prot_Q9UQW6 [cytoplasm] → 2 acetyl-CoA [mitochondrion]
   Genes: THIL_SCHPO

81. acetyl-Coa carboxylase (No1) (r_0108No1)
   acetyl-CoA [mitochondrion] + ATP [mitochondrion] + bicarbonate [mitochondrion] + 2.354e-05 prot_P78820 [cytoplasm] → ADP [mitochondrion] + H+ [mitochondrion] + malonyl-CoA [mitochondrion] + phosphate [mitochondrion]
   Genes: ACAC_SCHPO

82. fatty-acid--CoA ligase (dodecanoate), ER membrane (arm) (arm_r_2194)
   CoA + ATP + laurate → pmet_r_2194  (endoplasmic reticulum membrane)
   Genes: LCF1_SCHPO or LCF2_SCHPO

83. fatty-acid--CoA ligase (dodecanoate), ER membrane (No1) (r_2194No1)
   pmet_r_2194 [endoplasmic reticulum membrane] + 0.00023148 prot_O60135 [cytoplasm] → lauroyl-CoA [endoplasmic reticulum membrane] + AMP [endoplasmic reticulum membrane] + diphosphate [endoplasmic reticulum membrane]
   Genes: LCF1_SCHPO

84. fatty-acid--CoA ligase (dodecanoate), ER membrane (reversible) (arm) (arm_r_2194_REV)
   lauroyl-CoA + AMP + diphosphate → pmet_r_2194_REV  (endoplasmic reticulum membrane)
   Genes: LCF1_SCHPO or LCF2_SCHPO

85. fatty-acid--CoA ligase (dodecanoate), ER membrane (reversible) (No1) (r_2194_REVNo1)
   0.00023148 prot_O60135 [cytoplasm] + pmet_r_2194_REV [endoplasmic reticulum membrane] → CoA [endoplasmic reticulum membrane] + ATP [endoplasmic reticulum membrane] + laurate [endoplasmic reticulum membrane]
   Genes: LCF1_SCHPO

86. fatty-acid--CoA ligase (dodecanoate), ER membrane (reversible) (No2) (r_2194_REVNo2)
   0.00023148 prot_Q9P7D7 [cytoplasm] + pmet_r_2194_REV [endoplasmic reticulum membrane] → CoA [endoplasmic reticulum membrane] + ATP [endoplasmic reticulum membrane] + laurate [endoplasmic reticulum membrane]
   Genes: LCF2_SCHPO

87. fatty-acid--CoA ligase (dodecanoate), ER membrane (No2) (r_2194No2)
   pmet_r_2194 [endoplasmic reticulum membrane] + 0.00023148 prot_Q9P7D7 [cytoplasm] → lauroyl-CoA [endoplasmic reticulum membrane] + AMP [endoplasmic reticulum membrane] + diphosphate [endoplasmic reticulum membrane]
   Genes: LCF2_SCHPO

88. fatty-acid--CoA ligase (dodecanoate), lipid particle (arm) (arm_r_2200)
   CoA + ATP + laurate → pmet_r_2200  (lipid particle)
   Genes: LCF1_SCHPO or LCF2_SCHPO

89. fatty-acid--CoA ligase (dodecanoate), lipid particle (No1) (r_2200No1)
   0.00023148 prot_O60135 [cytoplasm] + pmet_r_2200 [lipid particle] → diphosphate [lipid particle] + AMP [lipid particle] + lauroyl-CoA [lipid particle]
   Genes: LCF1_SCHPO

90. fatty-acid--CoA ligase (dodecanoate), lipid particle (reversible) (arm) (arm_r_2200_REV)
   diphosphate + AMP + lauroyl-CoA → pmet_r_2200_REV  (lipid particle)
   Genes: LCF1_SCHPO or LCF2_SCHPO

91. fatty-acid--CoA ligase (dodecanoate), lipid particle (reversible) (No1) (r_2200_REVNo1)
   0.00023148 prot_O60135 [cytoplasm] + pmet_r_2200_REV [lipid particle] → CoA [lipid particle] + ATP [lipid particle] + laurate [lipid particle]
   Genes: LCF1_SCHPO

92. fatty-acid--CoA ligase (dodecanoate), lipid particle (reversible) (No2) (r_2200_REVNo2)
   0.00023148 prot_Q9P7D7 [cytoplasm] + pmet_r_2200_REV [lipid particle] → CoA [lipid particle] + ATP [lipid particle] + laurate [lipid particle]
   Genes: LCF2_SCHPO

93. fatty-acid--CoA ligase (dodecanoate), lipid particle (No2) (r_2200No2)
   0.00023148 prot_Q9P7D7 [cytoplasm] + pmet_r_2200 [lipid particle] → diphosphate [lipid particle] + AMP [lipid particle] + lauroyl-CoA [lipid particle]
   Genes: LCF2_SCHPO

94. fatty-acid--CoA ligase (tetradecanoate), lipid particle (arm) (arm_r_2201)
   CoA + ATP + myristate → pmet_r_2201  (lipid particle)
   Genes: LCF1_SCHPO or LCF2_SCHPO

95. fatty-acid--CoA ligase (tetradecanoate), lipid particle (No1) (r_2201No1)
   0.00023148 prot_O60135 [cytoplasm] + pmet_r_2201 [lipid particle] → diphosphate [lipid particle] + AMP [lipid particle] + myristoyl-CoA [lipid particle]
   Genes: LCF1_SCHPO

96. fatty-acid--CoA ligase (tetradecanoate), lipid particle (reversible) (arm) (arm_r_2201_REV)
   diphosphate + AMP + myristoyl-CoA → pmet_r_2201_REV  (lipid particle)
   Genes: LCF1_SCHPO or LCF2_SCHPO

97. fatty-acid--CoA ligase (tetradecanoate), lipid particle (reversible) (No1) (r_2201_REVNo1)
   0.00023148 prot_O60135 [cytoplasm] + pmet_r_2201_REV [lipid particle] → CoA [lipid particle] + ATP [lipid particle] + myristate [lipid particle]
   Genes: LCF1_SCHPO

98. fatty-acid--CoA ligase (tetradecanoate), lipid particle (reversible) (No2) (r_2201_REVNo2)
   0.00023148 prot_Q9P7D7 [cytoplasm] + pmet_r_2201_REV [lipid particle] → CoA [lipid particle] + ATP [lipid particle] + myristate [lipid particle]
   Genes: LCF2_SCHPO

99. fatty-acid--CoA ligase (tetradecanoate), lipid particle (No2) (r_2201No2)
   0.00023148 prot_Q9P7D7 [cytoplasm] + pmet_r_2201 [lipid particle] → diphosphate [lipid particle] + AMP [lipid particle] + myristoyl-CoA [lipid particle]
   Genes: LCF2_SCHPO

100. fatty-acid--CoA ligase (hexadecanoate), lipid particle (arm) (arm_r_2202)
   CoA + ATP + palmitate → pmet_r_2202  (lipid particle)
   Genes: LCF1_SCHPO or LCF2_SCHPO

101. fatty-acid--CoA ligase (hexadecanoate), lipid particle (No1) (r_2202No1)
   0.00023148 prot_O60135 [cytoplasm] + pmet_r_2202 [lipid particle] → diphosphate [lipid particle] + AMP [lipid particle] + palmitoyl-CoA [lipid particle]
   Genes: LCF1_SCHPO

102. fatty-acid--CoA ligase (hexadecanoate), lipid particle (reversible) (arm) (arm_r_2202_REV)
   diphosphate + AMP + palmitoyl-CoA → pmet_r_2202_REV  (lipid particle)
   Genes: LCF1_SCHPO or LCF2_SCHPO

103. fatty-acid--CoA ligase (hexadecanoate), lipid particle (reversible) (No1) (r_2202_REVNo1)
   0.00023148 prot_O60135 [cytoplasm] + pmet_r_2202_REV [lipid particle] → CoA [lipid particle] + ATP [lipid particle] + palmitate [lipid particle]
   Genes: LCF1_SCHPO

104. fatty-acid--CoA ligase (hexadecanoate), lipid particle (reversible) (No2) (r_2202_REVNo2)
   0.00023148 prot_Q9P7D7 [cytoplasm] + pmet_r_2202_REV [lipid particle] → CoA [lipid particle] + ATP [lipid particle] + palmitate [lipid particle]
   Genes: LCF2_SCHPO

105. fatty-acid--CoA ligase (hexadecanoate), lipid particle (No2) (r_2202No2)
   0.00023148 prot_Q9P7D7 [cytoplasm] + pmet_r_2202 [lipid particle] → diphosphate [lipid particle] + AMP [lipid particle] + palmitoyl-CoA [lipid particle]
   Genes: LCF2_SCHPO

106. fatty-acid--CoA ligase (hexadecenoate), lipid particle (arm) (arm_r_2203)
   CoA + ATP + palmitoleate → pmet_r_2203  (lipid particle)
   Genes: LCF1_SCHPO or LCF2_SCHPO

107. fatty-acid--CoA ligase (hexadecenoate), lipid particle (No1) (r_2203No1)
   0.00023148 prot_O60135 [cytoplasm] + pmet_r_2203 [lipid particle] → diphosphate [lipid particle] + AMP [lipid particle] + palmitoleoyl-CoA(4-) [lipid particle]
   Genes: LCF1_SCHPO

108. fatty-acid--CoA ligase (hexadecenoate), lipid particle (reversible) (arm) (arm_r_2203_REV)
   diphosphate + AMP + palmitoleoyl-CoA(4-) → pmet_r_2203_REV  (lipid particle)
   Genes: LCF1_SCHPO or LCF2_SCHPO

109. fatty-acid--CoA ligase (hexadecenoate), lipid particle (reversible) (No1) (r_2203_REVNo1)
   0.00023148 prot_O60135 [cytoplasm] + pmet_r_2203_REV [lipid particle] → CoA [lipid particle] + ATP [lipid particle] + palmitoleate [lipid particle]
   Genes: LCF1_SCHPO

110. fatty-acid--CoA ligase (hexadecenoate), lipid particle (reversible) (No2) (r_2203_REVNo2)
   0.00023148 prot_Q9P7D7 [cytoplasm] + pmet_r_2203_REV [lipid particle] → CoA [lipid particle] + ATP [lipid particle] + palmitoleate [lipid particle]
   Genes: LCF2_SCHPO

111. fatty-acid--CoA ligase (hexadecenoate), lipid particle (No2) (r_2203No2)
   0.00023148 prot_Q9P7D7 [cytoplasm] + pmet_r_2203 [lipid particle] → diphosphate [lipid particle] + AMP [lipid particle] + palmitoleoyl-CoA(4-) [lipid particle]
   Genes: LCF2_SCHPO

112. fatty-acid--CoA ligase (octadecanoate), lipid particle (arm) (arm_r_2204)
   CoA + ATP + stearate → pmet_r_2204  (lipid particle)
   Genes: LCF1_SCHPO or LCF2_SCHPO

113. fatty-acid--CoA ligase (octadecanoate), lipid particle (No1) (r_2204No1)
   0.00023148 prot_O60135 [cytoplasm] + pmet_r_2204 [lipid particle] → diphosphate [lipid particle] + AMP [lipid particle] + stearoyl-CoA [lipid particle]
   Genes: LCF1_SCHPO

114. fatty-acid--CoA ligase (octadecanoate), lipid particle (reversible) (arm) (arm_r_2204_REV)
   diphosphate + AMP + stearoyl-CoA → pmet_r_2204_REV  (lipid particle)
   Genes: LCF1_SCHPO or LCF2_SCHPO

115. fatty-acid--CoA ligase (octadecanoate), lipid particle (reversible) (No1) (r_2204_REVNo1)
   0.00023148 prot_O60135 [cytoplasm] + pmet_r_2204_REV [lipid particle] → CoA [lipid particle] + ATP [lipid particle] + stearate [lipid particle]
   Genes: LCF1_SCHPO

116. fatty-acid--CoA ligase (octadecanoate), lipid particle (reversible) (No2) (r_2204_REVNo2)
   0.00023148 prot_Q9P7D7 [cytoplasm] + pmet_r_2204_REV [lipid particle] → CoA [lipid particle] + ATP [lipid particle] + stearate [lipid particle]
   Genes: LCF2_SCHPO

117. fatty-acid--CoA ligase (octadecanoate), lipid particle (No2) (r_2204No2)
   0.00023148 prot_Q9P7D7 [cytoplasm] + pmet_r_2204 [lipid particle] → diphosphate [lipid particle] + AMP [lipid particle] + stearoyl-CoA [lipid particle]
   Genes: LCF2_SCHPO

118. fatty-acid--CoA ligase (octadecenoate), lipid particle (arm) (arm_r_2205)
   CoA + ATP + oleate → pmet_r_2205  (lipid particle)
   Genes: LCF1_SCHPO or LCF2_SCHPO

119. fatty-acid--CoA ligase (octadecenoate), lipid particle (No1) (r_2205No1)
   0.00023148 prot_O60135 [cytoplasm] + pmet_r_2205 [lipid particle] → diphosphate [lipid particle] + AMP [lipid particle] + oleoyl-CoA [lipid particle]
   Genes: LCF1_SCHPO

120. fatty-acid--CoA ligase (octadecenoate), lipid particle (reversible) (arm) (arm_r_2205_REV)
   diphosphate + AMP + oleoyl-CoA → pmet_r_2205_REV  (lipid particle)
   Genes: LCF1_SCHPO or LCF2_SCHPO

121. fatty-acid--CoA ligase (octadecenoate), lipid particle (reversible) (No1) (r_2205_REVNo1)
   0.00023148 prot_O60135 [cytoplasm] + pmet_r_2205_REV [lipid particle] → CoA [lipid particle] + ATP [lipid particle] + oleate [lipid particle]
   Genes: LCF1_SCHPO

122. fatty-acid--CoA ligase (octadecenoate), lipid particle (reversible) (No2) (r_2205_REVNo2)
   0.00023148 prot_Q9P7D7 [cytoplasm] + pmet_r_2205_REV [lipid particle] → CoA [lipid particle] + ATP [lipid particle] + oleate [lipid particle]
   Genes: LCF2_SCHPO

123. fatty-acid--CoA ligase (octadecenoate), lipid particle (No2) (r_2205No2)
   0.00023148 prot_Q9P7D7 [cytoplasm] + pmet_r_2205 [lipid particle] → diphosphate [lipid particle] + AMP [lipid particle] + oleoyl-CoA [lipid particle]
   Genes: LCF2_SCHPO

124. fatty-acid--CoA ligase (arachidate), cell envelope (arm) (arm_r_2209)
   ATP + CoA + arachidate → pmet_r_2209  (cell envelope)
   Genes: LCF1_SCHPO or LCF2_SCHPO

125. fatty-acid--CoA ligase (arachidate), cell envelope (No1) (r_2209No1)
   0.00023148 prot_O60135 [cytoplasm] + pmet_r_2209 [cell envelope] → AMP [cell envelope] + diphosphate [cell envelope] + icosanoyl-CoA [cell envelope]
   Genes: LCF1_SCHPO

126. fatty-acid--CoA ligase (arachidate), cell envelope (reversible) (arm) (arm_r_2209_REV)
   AMP + diphosphate + icosanoyl-CoA → pmet_r_2209_REV  (cell envelope)
   Genes: LCF1_SCHPO or LCF2_SCHPO

127. fatty-acid--CoA ligase (arachidate), cell envelope (reversible) (No1) (r_2209_REVNo1)
   0.00023148 prot_O60135 [cytoplasm] + pmet_r_2209_REV [cell envelope] → ATP [cell envelope] + CoA [cell envelope] + arachidate [cell envelope]
   Genes: LCF1_SCHPO

128. fatty-acid--CoA ligase (arachidate), cell envelope (reversible) (No2) (r_2209_REVNo2)
   0.00023148 prot_Q9P7D7 [cytoplasm] + pmet_r_2209_REV [cell envelope] → ATP [cell envelope] + CoA [cell envelope] + arachidate [cell envelope]
   Genes: LCF2_SCHPO

129. fatty-acid--CoA ligase (arachidate), cell envelope (No2) (r_2209No2)
   0.00023148 prot_Q9P7D7 [cytoplasm] + pmet_r_2209 [cell envelope] → AMP [cell envelope] + diphosphate [cell envelope] + icosanoyl-CoA [cell envelope]
   Genes: LCF2_SCHPO

130. fatty-acid--CoA ligase (behenate), cell envelope (arm) (arm_r_2210)
   ATP + CoA + behenate → pmet_r_2210  (cell envelope)
   Genes: LCF1_SCHPO or LCF2_SCHPO

131. fatty-acid--CoA ligase (behenate), cell envelope (No1) (r_2210No1)
   0.00023148 prot_O60135 [cytoplasm] + pmet_r_2210 [cell envelope] → AMP [cell envelope] + diphosphate [cell envelope] + docosanoyl-CoA [cell envelope]
   Genes: LCF1_SCHPO

132. fatty-acid--CoA ligase (behenate), cell envelope (reversible) (arm) (arm_r_2210_REV)
   AMP + diphosphate + docosanoyl-CoA → pmet_r_2210_REV  (cell envelope)
   Genes: LCF1_SCHPO or LCF2_SCHPO

133. fatty-acid--CoA ligase (behenate), cell envelope (reversible) (No1) (r_2210_REVNo1)
   0.00023148 prot_O60135 [cytoplasm] + pmet_r_2210_REV [cell envelope] → ATP [cell envelope] + CoA [cell envelope] + behenate [cell envelope]
   Genes: LCF1_SCHPO

134. fatty-acid--CoA ligase (behenate), cell envelope (reversible) (No2) (r_2210_REVNo2)
   0.00023148 prot_Q9P7D7 [cytoplasm] + pmet_r_2210_REV [cell envelope] → ATP [cell envelope] + CoA [cell envelope] + behenate [cell envelope]
   Genes: LCF2_SCHPO

135. fatty-acid--CoA ligase (behenate), cell envelope (No2) (r_2210No2)
   0.00023148 prot_Q9P7D7 [cytoplasm] + pmet_r_2210 [cell envelope] → AMP [cell envelope] + diphosphate [cell envelope] + docosanoyl-CoA [cell envelope]
   Genes: LCF2_SCHPO

136. fatty-acid--CoA ligase (lignoceric acid), cell envelope (arm) (arm_r_2211)
   ATP + CoA + lignoceric acid → pmet_r_2211  (cell envelope)
   Genes: LCF1_SCHPO or LCF2_SCHPO

137. fatty-acid--CoA ligase (lignoceric acid), cell envelope (No1) (r_2211No1)
   0.00023148 prot_O60135 [cytoplasm] + pmet_r_2211 [cell envelope] → AMP [cell envelope] + diphosphate [cell envelope] + tetracosanoyl-CoA [cell envelope]
   Genes: LCF1_SCHPO

138. fatty-acid--CoA ligase (lignoceric acid), cell envelope (reversible) (arm) (arm_r_2211_REV)
   AMP + diphosphate + tetracosanoyl-CoA → pmet_r_2211_REV  (cell envelope)
   Genes: LCF1_SCHPO or LCF2_SCHPO

139. fatty-acid--CoA ligase (lignoceric acid), cell envelope (reversible) (No1) (r_2211_REVNo1)
   0.00023148 prot_O60135 [cytoplasm] + pmet_r_2211_REV [cell envelope] → ATP [cell envelope] + CoA [cell envelope] + lignoceric acid [cell envelope]
   Genes: LCF1_SCHPO

140. fatty-acid--CoA ligase (lignoceric acid), cell envelope (reversible) (No2) (r_2211_REVNo2)
   0.00023148 prot_Q9P7D7 [cytoplasm] + pmet_r_2211_REV [cell envelope] → ATP [cell envelope] + CoA [cell envelope] + lignoceric acid [cell envelope]
   Genes: LCF2_SCHPO

141. fatty-acid--CoA ligase (lignoceric acid), cell envelope (No2) (r_2211No2)
   0.00023148 prot_Q9P7D7 [cytoplasm] + pmet_r_2211 [cell envelope] → AMP [cell envelope] + diphosphate [cell envelope] + tetracosanoyl-CoA [cell envelope]
   Genes: LCF2_SCHPO

142. fatty-acid--CoA ligase (cerotic acid), cell envelope (arm) (arm_r_2212)
   ATP + CoA + cerotic acid → pmet_r_2212  (cell envelope)
   Genes: LCF1_SCHPO or LCF2_SCHPO

143. fatty-acid--CoA ligase (cerotic acid), cell envelope (No1) (r_2212No1)
   0.00023148 prot_O60135 [cytoplasm] + pmet_r_2212 [cell envelope] → AMP [cell envelope] + diphosphate [cell envelope] + hexacosanoyl-CoA [cell envelope]
   Genes: LCF1_SCHPO

144. fatty-acid--CoA ligase (cerotic acid), cell envelope (reversible) (arm) (arm_r_2212_REV)
   AMP + diphosphate + hexacosanoyl-CoA → pmet_r_2212_REV  (cell envelope)
   Genes: LCF1_SCHPO or LCF2_SCHPO

145. fatty-acid--CoA ligase (cerotic acid), cell envelope (reversible) (No1) (r_2212_REVNo1)
   0.00023148 prot_O60135 [cytoplasm] + pmet_r_2212_REV [cell envelope] → ATP [cell envelope] + CoA [cell envelope] + cerotic acid [cell envelope]
   Genes: LCF1_SCHPO

146. fatty-acid--CoA ligase (cerotic acid), cell envelope (reversible) (No2) (r_2212_REVNo2)
   0.00023148 prot_Q9P7D7 [cytoplasm] + pmet_r_2212_REV [cell envelope] → ATP [cell envelope] + CoA [cell envelope] + cerotic acid [cell envelope]
   Genes: LCF2_SCHPO

147. fatty-acid--CoA ligase (cerotic acid), cell envelope (No2) (r_2212No2)
   0.00023148 prot_Q9P7D7 [cytoplasm] + pmet_r_2212 [cell envelope] → AMP [cell envelope] + diphosphate [cell envelope] + hexacosanoyl-CoA [cell envelope]
   Genes: LCF2_SCHPO